Fructose and mannose metabolism - Methanolobus sp. ZRKC1
KEGG pathway mezk00051
Organism: Methanolobus sp. ZRKC1
Genes are placed on KEGG's reference pathway by orthology. The organism may not use every step.
Only part of this genome's gene assignments is listed here.
Class: Metabolism > Carbohydrate metabolism

## Reactions
D-Glyceraldehyde 3-phosphate <=> Glycerone phosphate (R01015, EC 5.3.1.1). Catalysed by triosephosphate isomerase (TIM): tpiA (V7O59_07525).
